Organism: Bathymodiolus thermophilus thioautotrophic gill symbiont. Proteins placed by automatic annotation (unreviewed entries).

Member: glycine hydroxymethyltransferase (EC 2.1.2.1). Genes: glyA (THERMOS_1779, A0A3G3ILB9)
  (6R)-5,10-methylene-5,6,7,8-tetrahydrofolate + glycine + H2O = (6S)-5,6,7,8-tetrahydrofolate + L-serine [RHEA:15481]
Member: methylenetetrahydrofolate reductase (NADH) (EC 1.5.1.54); methylenetetrahydrofolate reductase [NAD(P)H] (EC 1.5.1.20). Genes: THERMOS_1912 (A0A1J5TW87)
  (6S)-5-methyl-5,6,7,8-tetrahydrofolate + NAD(+) = (6R)-5,10-methylene-5,6,7,8-tetrahydrofolate + NADH + H(+) [RHEA:19821]
Member: methylenetetrahydrofolate dehydrogenase (NADP(+)) (EC 1.5.1.5); methenyltetrahydrofolate cyclohydrolase (EC 3.5.4.9). Genes: folD (THERMOS_1927, A0A1J5ULJ4)
  (6R)-5,10-methylene-5,6,7,8-tetrahydrofolate + NADP(+) = (6R)-5,10-methenyltetrahydrofolate + NADPH [RHEA:22812]
  (6R)-5,10-methenyltetrahydrofolate + H2O = (6R)-10-formyltetrahydrofolate + H(+) [RHEA:23700]

Pathway: tetrahydrofolate interconversion (one-carbon metabolism) in Bathymodiolus thermophilus thioautotrophic gill symbiont.
